MapMan bin: Phytohormone action > auxin > perception and signal transduction > substrate adaptor of SCF ubiquitin ligase (TIR1/AFB)
Species: Citrus clementina
Database: MapMan bin assignment (PLAZA 5.0)
Identifier: 11.2.2.1
Parent bin: Phytohormone action > auxin > perception and signal transduction

Genes assigned to this bin (5):
- LOC18052751 (protein AUXIN SIGNALING F-BOX 2)
- LOC18050160 (protein TRANSPORT INHIBITOR RESPONSE 1)
- LOC18042843 (transport inhibitor response 1-like protein)
- LOC18052163 (protein TRANSPORT INHIBITOR RESPONSE 1)
- LOC18052162 (protein TRANSPORT INHIBITOR RESPONSE 1)
